Organism: Panicum hallii var. hallii ("HAL2")

Inferred computationally, by protein orthology, from the curated rice pathway; names of forms and residue numbers follow that pathway's proteins.

Steps in order:

Step 1: Aromatic-L-amino-acid decarboxylase
L-Trp => CO2 + tryptamine
Takes place in: cytosol
Catalyst: Tryptophan decarboxylase, aromatic-L-amino-acid decarboxylase activity (EC 4.1.1.28)
Where:
  L-Trp = L-tryptophan zwitterion
  Tryptophan decarboxylase = any of GQ55_3G207500, Homologues of Tryptophan decarboxylase (LOC_OS01G56380.1), GQ55_9G310700, Homologues of Tryptophan decarboxylase (LOC_OS08G04540.1)
  Homologues of Tryptophan decarboxylase (LOC_OS01G56380.1) = any of GQ55_5G144000, GQ55_8G175400, GQ55_8G161400
  Homologues of Tryptophan decarboxylase (LOC_OS08G04540.1) = any of GQ55_6G028800, GQ55_6G029300
Leads to: step 2
Leads on, in another pathway, to: tryptamine+H2O+O2->ammonia+indole acetaldehyde+H2O2; tryptamine+O2+NADPH->N-hydroxyl-tryptamine+H2O+NADP+

Step 2: Strictosidine synthase
tryptamine + secologanin => strictosidine + H2O
Takes place in: cytosol
Catalyst: strictosidine synthase, strictosidine synthase activity (EC 3.5.99.13)
Where:
  strictosidine = 3alpha(S)-strictosidine
  strictosidine synthase = any of GQ55_2G239800, Homologues of strictosidine synthase (LOC_OS08G07810.1), GQ55_9G413400, GQ55_9G084000, GQ55_9G532900, GQ55_2G432000, Homologues of strictosidine synthase (LOC_OS12G04424.1), Homologues of SMP-30/Gluconolaconase/LRE-like region containing protein (LOC_OS07G35970.1)
  Homologues of strictosidine synthase (LOC_OS08G07810.1) = any of GQ55_5G073800, GQ55_9G478000, GQ55_3G378000, GQ55_9G480200
  Homologues of strictosidine synthase (LOC_OS12G04424.1) = any of GQ55_8G025600, GQ55_3G023800
  Homologues of SMP-30/Gluconolaconase/LRE-like region containing protein (LOC_OS07G35970.1) = any of GQ55_1G414600, GQ55_1G121200, GQ55_1G421200

Genes (21): GQ55_1G121200, GQ55_1G414600, GQ55_1G421200, GQ55_2G239800, GQ55_2G432000, GQ55_3G023800, GQ55_3G207500, GQ55_3G378000, GQ55_5G073800, GQ55_5G144000, GQ55_6G028800, GQ55_6G029300, GQ55_8G025600, GQ55_8G161400, GQ55_8G175400, GQ55_9G084000, GQ55_9G310700, GQ55_9G413400, GQ55_9G478000, GQ55_9G480200, GQ55_9G532900

Name of the pathway: Secologanin and strictosidine biosynthesis
Plant Reactome R-PHH-1119438; GO: terpenoid biosynthetic process (GO:0016114)

Parent pathway: Secondary metabolism